# Protein homeostasis > proteolysis > serine-type peptidase activities > chloroplast Clp-type protease complex > adaptor component ClpS

Organism: Glycine max
Source: MapMan bin assignment (PLAZA 5.0)

Genes assigned to this bin (4):
LOC100306117 LOC100500511 LOC100785379 LOC100527361

Identifier: 19.4.2.9.6
Parent bin: Protein homeostasis > proteolysis > serine-type peptidase activities > chloroplast Clp-type protease complex
